One subsystem of fwgem Scytosiphon promiscuus MALE, a genome-scale metabolic model of Scytosiphon promiscuus: 3 reactions and 12 genes.

- 2 acetyl-CoA ⇌ acetoacetyl-CoA + CoA in the cytosol. Acetyl-CoA:acetyl-CoA C-acetyltransferase, encoded by (S_promiscuus_M_contig21_6197_1) or (S_promiscuus_M_contig44_13460_1) or (S_promiscuus_M_contig39_11944_1) or (S_promiscuus_M_contig14_2845_1) or (S_promiscuus_M_contig33_10474_1) or (S_promiscuus_M_contig18_4073_1).
- acetoacetyl-CoA + H2O + acetyl-CoA ⇌ H+ + CoA + (S)-3-hydroxy-3-methylglutaryl-CoA in the cytosol. (S)-3-Hydroxy-3-methylglutaryl-CoA acetoacetyl-CoA-lyase, encoded by (S_promiscuus_M_contig19_4487_1) or (S_promiscuus_M_contig18_4278_1) or (S_promiscuus_M_contig3_9053_1 and S_promiscuus_M_contig3_9054_1) or (S_promiscuus_M_contig3_9054_1) or (S_promiscuus_M_contig3_9053_1).
- (S)-3-hydroxy-3-methylglutaryl-CoA → acetoacetate + acetyl-CoA in the cytosol. (S)-3-Hydroxy-3-methylglutaryl-CoA acetoacetate-lyase, encoded by (S_promiscuus_M_contig14_3072_1) or (S_promiscuus_M_contig55_15617_1).

Genes: S_promiscuus_M_contig21_6197_1, S_promiscuus_M_contig44_13460_1, S_promiscuus_M_contig39_11944_1, S_promiscuus_M_contig14_2845_1, S_promiscuus_M_contig33_10474_1, S_promiscuus_M_contig18_4073_1, S_promiscuus_M_contig14_3072_1, S_promiscuus_M_contig55_15617_1, S_promiscuus_M_contig19_4487_1, S_promiscuus_M_contig18_4278_1, S_promiscuus_M_contig3_9053_1, S_promiscuus_M_contig3_9054_1

Subsystem: ketogenesis